MapMan bin: Vesicle trafficking > multi-pathway trafficking regulation > clathrin coated vesicle (CCV) machinery > clathrin triskelion structure
Species: Arabidopsis thaliana
Database: MapMan bin assignment (MapMan store resource 532)
Identifier: 22.5.1.1
Parent bin: Vesicle trafficking > multi-pathway trafficking regulation > clathrin coated vesicle (CCV) machinery
Child terms with annotated genes: Vesicle trafficking > multi-pathway trafficking regulation > clathrin coated vesicle (CCV) machinery > clathrin triskelion structure > heavy chain (2); Vesicle trafficking > multi-pathway trafficking regulation > clathrin coated vesicle (CCV) machinery > clathrin triskelion structure > light chain (3)

Vesicle trafficking > multi-pathway trafficking regulation > clathrin coated vesicle (CCV) machinery > clathrin triskelion structure > heavy chain (2):
AT3G11130, AT3G08530

Vesicle trafficking > multi-pathway trafficking regulation > clathrin coated vesicle (CCV) machinery > clathrin triskelion structure > light chain (3):
AT2G20760, AT3G51890, CLC2
